MapMan bin: Carbohydrate metabolism > ribose metabolism > ribokinase
Species: Panicum hallii
Database: MapMan bin assignment (PLAZA 5.0)
Identifier: 3.8.1
Parent bin: Carbohydrate metabolism > ribose metabolism

Genes assigned to this bin (1):
- Pahal.5G215800
